L-leucine biosynthesis in Hornefia butyriciproducens

Class: Amino-acid biosynthesis. Proteins placed by automatic annotation (unreviewed entries).

Sub-pathway: L-leucine from 3-methyl-2-oxobutanoate
Step 1 of 4: 2-isopropylmalate synthase (EC 2.3.3.13). Genes: leuA (FYJ64_00760, A0A6L5Y2X2)
  3-methyl-2-oxobutanoate + acetyl-CoA + H2O = (2S)-2-isopropylmalate + CoA + H(+) [RHEA:21524]
Step 2 of 4: 3-isopropylmalate dehydratase (EC 4.2.1.33). Genes: leuD (FYJ64_00770, A0A6L5Y2N5), leuC (FYJ64_00765, A0A6L5Y4C7)
  (2R,3S)-3-isopropylmalate = (2S)-2-isopropylmalate [RHEA:32287]
Step 3 of 4: 3-isopropylmalate dehydrogenase (EC 1.1.1.85). Genes: leuB (FYJ64_00775, A0A6L5Y225)
  (2R,3S)-3-isopropylmalate + NAD(+) = 4-methyl-2-oxopentanoate + CO2 + NADH [RHEA:32271]
Step 4 of 4: branched-chain-amino-acid transaminase (EC 2.6.1.42). Genes: FYJ64_00315 (A0A6L5Y441)
  L-leucine + 2-oxoglutarate = 4-methyl-2-oxopentanoate + L-glutamate [RHEA:18321]
  L-valine + 2-oxoglutarate = 3-methyl-2-oxobutanoate + L-glutamate [RHEA:24813]
  L-isoleucine + 2-oxoglutarate = (S)-3-methyl-2-oxopentanoate + L-glutamate [RHEA:24801]
